# ORGLA01G0339000 targets (part 1 of 14)

Organism: Oryza glaberrima
Source: PlantRegMap

Genes with the motif in their promoter (20199):
COQ6, eif(iso)4g, EPlOGLG00000000018, EPlOGLG00000000050, EPlOGLG00000000116, EPlOGLG00000000154, EPlOGLG00000000162, EPlOGLG00000000184, EPlOGLG00000000185, EPlOGLG00000000392, EPlOGLG00000000525, EPlOGLG00000000725, EPlOGLG00000000731, EPlOGLG00000000736, EPlOGLG00000000737, EPlOGLG00000000746, EPlOGLG00000000764, EPlOGLG00000000767, EPlOGLG00000000772, EPlOGLG00000000778, EPlOGLG00000000789, EPlOGLG00000000807, EPlOGLG00000000809, EPlOGLG00000000811, EPlOGLG00000000815,
EPlOGLG00000000819, EPlOGLG00000000821, EPlOGLG00000000822, EPlOGLG00000000824, EPlOGLG00000000827, EPlOGLG00000000828, EPlOGLG00000000831, EPlOGLG00000000833, EPlOGLG00000000837, EPlOGLG00000000838, EPlOGLG00000000840, EPlOGLG00000000842, EPlOGLG00000000854, EPlOGLG00000000855, EPlOGLG00000000896, EPlOGLG00000000899, EPlOGLG00000000910, EPlOGLG00000000923, EPlOGLG00000000929, EPlOGLG00000000947, EPlOGLG00000000975, EPlOGLG00000000977, EPlOGLG00000000978, EPlOGLG00000000980, EPlOGLG00000000981,
EPlOGLG00000000984, EPlOGLG00000000988, EPlOGLG00000000993, EPlOGLG00000000994, EPlOGLG00000000997, EPlOGLG00000001021, EPlOGLG00000001038, EPlOGLG00000001042, EPlOGLG00000001059, EPlOGLG00000001086, EPlOGLG00000001096, EPlOGLG00000001108, EPlOGLG00000001115, EPlOGLG00000001149, EPlOGLG00000001154, EPlOGLG00000001168, EPlOGLG00000001171, EPlOGLG00000001173, EPlOGLG00000001174, EPlOGLG00000001175, EPlOGLG00000001176, EPlOGLG00000001180, EPlOGLG00000001197, EPlOGLG00000001204, EPlOGLG00000001205,
EPlOGLG00000001206, EPlOGLG00000001208, EPlOGLG00000001209, EPlOGLG00000001214, EPlOGLG00000001215, EPlOGLG00000001216, EPlOGLG00000001217, EPlOGLG00000001218, EPlOGLG00000001221, EPlOGLG00000001235, EPlOGLG00000001239, EPlOGLG00000001240, EPlOGLG00000001250, EPlOGLG00000001251, EPlOGLG00000001252, EPlOGLG00000001253, EPlOGLG00000001255, EPlOGLG00000001259, EPlOGLG00000001262, EPlOGLG00000001263, EPlOGLG00000001266, EPlOGLG00000001300, EPlOGLG00000001303, EPlOGLG00000001311, EPlOGLG00000001327,
EPlOGLG00000001357, EPlOGLG00000001359, EPlOGLG00000001369, EPlOGLG00000001387, EPlOGLG00000001395, EPlOGLG00000001442, EPlOGLG00000001444, EPlOGLG00000001450, EPlOGLG00000001451, EPlOGLG00000001467, EPlOGLG00000001487, EPlOGLG00000001489, EPlOGLG00000001490, EPlOGLG00000001499, EPlOGLG00000001503, EPlOGLG00000001505, EPlOGLG00000001511, EPlOGLG00000001518, EPlOGLG00000001521, EPlOGLG00000001529, EPlOGLG00000001531, EPlOGLG00000001549, EPlOGLG00000001551, EPlOGLG00000001558, EPlOGLG00000001568,
EPlOGLG00000001569, EPlOGLG00000001585, EPlOGLG00000001588, EPlOGLG00000001591, EPlOGLG00000001593, EPlOGLG00000001595, EPlOGLG00000001596, EPlOGLG00000001600, EPlOGLG00000001610, EPlOGLG00000001611, EPlOGLG00000001613, EPlOGLG00000001615, EPlOGLG00000001616, EPlOGLG00000001620, EPlOGLG00000001622, EPlOGLG00000001627, EPlOGLG00000001628, EPlOGLG00000001629, EPlOGLG00000001630, EPlOGLG00000001631, EPlOGLG00000001633, EPlOGLG00000001634, EPlOGLG00000001635, EPlOGLG00000001640, EPlOGLG00000001654,
EPlOGLG00000001659, EPlOGLG00000001662, EPlOGLG00000001664, EPlOGLG00000001668, EPlOGLG00000001669, EPlOGLG00000001673, EPlOGLG00000001679, EPlOGLG00000001702, EPlOGLG00000001710, EPlOGLG00000001714, EPlOGLG00000001716, EPlOGLG00000001735, EPlOGLG00000001742, EPlOGLG00000001748, EPlOGLG00000001753, EPlOGLG00000001783, EPlOGLG00000001784, EPlOGLG00000001785, EPlOGLG00000001787, EPlOGLG00000001788, EPlOGLG00000001795, EPlOGLG00000001798, EPlOGLG00000001800, EPlOGLG00000001803, EPlOGLG00000001805,
EPlOGLG00000001806, EPlOGLG00000001810, EPlOGLG00000001815, EPlOGLG00000001818, EPlOGLG00000001820, EPlOGLG00000001821, EPlOGLG00000001823, EPlOGLG00000001824, EPlOGLG00000001825, EPlOGLG00000001827, EPlOGLG00000001828, EPlOGLG00000001829, EPlOGLG00000001832, EPlOGLG00000001834, EPlOGLG00000001836, EPlOGLG00000001838, EPlOGLG00000001839, EPlOGLG00000001843, EPlOGLG00000001845, EPlOGLG00000001846, EPlOGLG00000001847, EPlOGLG00000001849, EPlOGLG00000001851, EPlOGLG00000001856, EPlOGLG00000001857,
EPlOGLG00000001858, EPlOGLG00000001859, EPlOGLG00000001860, EPlOGLG00000001866, EPlOGLG00000001867, EPlOGLG00000001868, EPlOGLG00000001869, EPlOGLG00000001870, EPlOGLG00000001872, EPlOGLG00000001874, EPlOGLG00000001876, EPlOGLG00000001878, EPlOGLG00000001881, EPlOGLG00000001884, EPlOGLG00000001886, EPlOGLG00000001887, EPlOGLG00000001888, EPlOGLG00000001889, EPlOGLG00000001894, EPlOGLG00000001896, EPlOGLG00000001897, EPlOGLG00000001899, EPlOGLG00000001903, EPlOGLG00000001904, EPlOGLG00000001906,
EPlOGLG00000001907, EPlOGLG00000001909, EPlOGLG00000001910, EPlOGLG00000001913, EPlOGLG00000001915, EPlOGLG00000001919, EPlOGLG00000001920, EPlOGLG00000001921, EPlOGLG00000001924, EPlOGLG00000001927, EPlOGLG00000001931, EPlOGLG00000001932, EPlOGLG00000001934, EPlOGLG00000001937, EPlOGLG00000001938, EPlOGLG00000001942, EPlOGLG00000001944, EPlOGLG00000001945, EPlOGLG00000001947, EPlOGLG00000001949, EPlOGLG00000001950, EPlOGLG00000001951, EPlOGLG00000001952, EPlOGLG00000001953, EPlOGLG00000001954,
EPlOGLG00000001956, EPlOGLG00000001957, EPlOGLG00000001962, EPlOGLG00000001963, EPlOGLG00000001964, EPlOGLG00000001965, EPlOGLG00000001966, EPlOGLG00000001967, EPlOGLG00000001973, EPlOGLG00000001974, EPlOGLG00000001976, EPlOGLG00000001983, EPlOGLG00000001984, EPlOGLG00000001985, EPlOGLG00000001987, EPlOGLG00000001992, EPlOGLG00000001993, EPlOGLG00000001994, EPlOGLG00000001995, EPlOGLG00000002000, EPlOGLG00000002001, EPlOGLG00000002004, EPlOGLG00000002013, EPlOGLG00000002019, EPlOGLG00000002035,
EPlOGLG00000002039, EPlOGLG00000002070, EPlOGLG00000002075, EPlOGLG00000002078, EPlOGLG00000002099, EPlOGLG00000002101, EPlOGLG00000002103, EPlOGLG00000002104, EPlOGLG00000002107, EPlOGLG00000002109, EPlOGLG00000002111, EPlOGLG00000002115, EPlOGLG00000002116, EPlOGLG00000002117, EPlOGLG00000002118, EPlOGLG00000002119, EPlOGLG00000002121, EPlOGLG00000002124, EPlOGLG00000002146, EPlOGLG00000002153, EPlOGLG00000002157, EPlOGLG00000002167, EPlOGLG00000002186, EPlOGLG00000002187, EPlOGLG00000002190,
EPlOGLG00000002196, EPlOGLG00000002201, EPlOGLG00000002214, EPlOGLG00000002218, EPlOGLG00000002244, EPlOGLG00000002245, EPlOGLG00000002256, EPlOGLG00000002267, EPlOGLG00000002270, EPlOGLG00000002271, EPlOGLG00000002272, EPlOGLG00000002275, EPlOGLG00000002278, EPlOGLG00000002291, EPlOGLG00000002292, EPlOGLG00000002293, EPlOGLG00000002299, EPlOGLG00000002300, EPlOGLG00000002304, EPlOGLG00000002305, EPlOGLG00000002306, EPlOGLG00000002308, EPlOGLG00000002309, EPlOGLG00000002312, EPlOGLG00000002313,
EPlOGLG00000002317, EPlOGLG00000002318, EPlOGLG00000002323, EPlOGLG00000002326, EPlOGLG00000002327, EPlOGLG00000002332, EPlOGLG00000002340, EPlOGLG00000002343, EPlOGLG00000002351, EPlOGLG00000002365, EPlOGLG00000002368, EPlOGLG00000002373, EPlOGLG00000002378, EPlOGLG00000002434, EPlOGLG00000002445, EPlOGLG00000002471, EPlOGLG00000002480, EPlOGLG00000002483, EPlOGLG00000002489, EPlOGLG00000002491, EPlOGLG00000002494, EPlOGLG00000002496, EPlOGLG00000002499, EPlOGLG00000002503, EPlOGLG00000002504,
EPlOGLG00000002510, EPlOGLG00000002511, EPlOGLG00000002519, EPlOGLG00000002521, EPlOGLG00000002523, EPlOGLG00000002528, EPlOGLG00000002529, EPlOGLG00000002530, EPlOGLG00000002531, EPlOGLG00000002555, EPlOGLG00000002558, EPlOGLG00000002584, EPlOGLG00000002585, EPlOGLG00000002600, EPlOGLG00000002620, EPlOGLG00000002624, EPlOGLG00000002636, EPlOGLG00000002660, EPlOGLG00000002674, EPlOGLG00000002685, EPlOGLG00000002696, EPlOGLG00000002714, EPlOGLG00000002722, EPlOGLG00000002723, EPlOGLG00000002728,
EPlOGLG00000002768, EPlOGLG00000002773, EPlOGLG00000002782, EPlOGLG00000002818, EPlOGLG00000002850, EPlOGLG00000002864, EPlOGLG00000002891, EPlOGLG00000002896, EPlOGLG00000002900, EPlOGLG00000002903, EPlOGLG00000002908, EPlOGLG00000002911, EPlOGLG00000002929, EPlOGLG00000002930, EPlOGLG00000002940, EPlOGLG00000002944, EPlOGLG00000002964, EPlOGLG00000002979, EPlOGLG00000003057, EPlOGLG00000003064, EPlOGLG00000003082, EPlOGLG00000003088, EPlOGLG00000003090, EPlOGLG00000003093, EPlOGLG00000003096,
EPlOGLG00000003097, EPlOGLG00000003098, EPlOGLG00000003102, EPlOGLG00000003103, EPlOGLG00000003114, EPlOGLG00000003115, EPlOGLG00000003116, EPlOGLG00000003123, EPlOGLG00000003131, EPlOGLG00000003138, EPlOGLG00000003146, EPlOGLG00000003148, EPlOGLG00000003149, EPlOGLG00000003152, EPlOGLG00000003160, EPlOGLG00000003161, EPlOGLG00000003163, EPlOGLG00000003164, EPlOGLG00000003173, EPlOGLG00000003176, EPlOGLG00000003178, EPlOGLG00000003179, EPlOGLG00000003181, EPlOGLG00000003182, EPlOGLG00000003246,
EPlOGLG00000003339, EPlOGLG00000003385, EPlOGLG00000003403, EPlOGLG00000003505, EPlOGLG00000003513, EPlOGLG00000003533, EPlOGLG00000003566, EPlOGLG00000003607, EPlOGLG00000003618, EPlOGLG00000003623, EPlOGLG00000003662, EPlOGLG00000003701, EPlOGLG00000003713, EPlOGLG00000003730, EPlOGLG00000003743, EPlOGLG00000003751, EPlOGLG00000003756, EPlOGLG00000003761, EPlOGLG00000003767, EPlOGLG00000003780, EPlOGLG00000003807, EPlOGLG00000003815, EPlOGLG00000003817, EPlOGLG00000003821, EPlOGLG00000003829,
EPlOGLG00000003837, EPlOGLG00000003841, EPlOGLG00000003844, EPlOGLG00000003846, EPlOGLG00000003849, EPlOGLG00000003860, EPlOGLG00000003861, EPlOGLG00000003865, EPlOGLG00000003870, EPlOGLG00000003871, EPlOGLG00000003881, EPlOGLG00000003897, EPlOGLG00000003904, EPlOGLG00000003911, EPlOGLG00000003913, EPlOGLG00000003914, EPlOGLG00000003916, EPlOGLG00000003920, EPlOGLG00000003937, EPlOGLG00000003944, EPlOGLG00000003945, EPlOGLG00000003948, EPlOGLG00000003956, EPlOGLG00000003972, EPlOGLG00000003974,
EPlOGLG00000003985, EPlOGLG00000003990, EPlOGLG00000003994, EPlOGLG00000003995, EPlOGLG00000003998, EPlOGLG00000003999, EPlOGLG00000004002, EPlOGLG00000004006, EPlOGLG00000004008, EPlOGLG00000004009, EPlOGLG00000004019, EPlOGLG00000004024, EPlOGLG00000004037, EPlOGLG00000004044, EPlOGLG00000004055, EPlOGLG00000004057, EPlOGLG00000004066, EPlOGLG00000004092, EPlOGLG00000004094, EPlOGLG00000004097, EPlOGLG00000004103, EPlOGLG00000004111, EPlOGLG00000004112, EPlOGLG00000004116, EPlOGLG00000004126,
EPlOGLG00000004143, EPlOGLG00000004153, EPlOGLG00000004170, EPlOGLG00000004171, EPlOGLG00000004177, EPlOGLG00000004184, EPlOGLG00000004187, EPlOGLG00000004203, EPlOGLG00000004205, EPlOGLG00000004208, EPlOGLG00000004225, EPlOGLG00000004242, EPlOGLG00000004246, EPlOGLG00000004247, EPlOGLG00000004256, EPlOGLG00000004257, EPlOGLG00000004275, EPlOGLG00000004292, EPlOGLG00000004293, EPlOGLG00000004295, EPlOGLG00000004306, EPlOGLG00000004321, EPlOGLG00000004327, EPlOGLG00000004331, EPlOGLG00000004338,
EPlOGLG00000004344, EPlOGLG00000004358, EPlOGLG00000004369, EPlOGLG00000004381, EPlOGLG00000004398, EPlOGLG00000004409, EPlOGLG00000004421, EPlOGLG00000004428, EPlOGLG00000004431, EPlOGLG00000004433, EPlOGLG00000004434, EPlOGLG00000004435, EPlOGLG00000004436, EPlOGLG00000004437, EPlOGLG00000004438, EPlOGLG00000004439, EPlOGLG00000004441, EPlOGLG00000004442, EPlOGLG00000004443, EPlOGLG00000004446, EPlOGLG00000004449, EPlOGLG00000004450, EPlOGLG00000004453, EPlOGLG00000004454, EPlOGLG00000004456,
EPlOGLG00000004458, EPlOGLG00000004459, EPlOGLG00000004460, EPlOGLG00000004461, EPlOGLG00000004462, EPlOGLG00000004464, EPlOGLG00000004466, EPlOGLG00000004467, EPlOGLG00000004468, EPlOGLG00000004470, EPlOGLG00000004516, EPlOGLG00000004539, EPlOGLG00000004541, EPlOGLG00000004545, EPlOGLG00000004546, EPlOGLG00000004549, EPlOGLG00000004550, EPlOGLG00000004558, EPlOGLG00000004567, EPlOGLG00000004568, EPlOGLG00000004582, EPlOGLG00000004598, EPlOGLG00000004610, EPlOGLG00000004630, EPlOGLG00000004659,
EPlOGLG00000004681, EPlOGLG00000004690, EPlOGLG00000004708, EPlOGLG00000004716, EPlOGLG00000004717, EPlOGLG00000004724, EPlOGLG00000004765, EPlOGLG00000004770, EPlOGLG00000004837, EPlOGLG00000004856, EPlOGLG00000004865, EPlOGLG00000004877, EPlOGLG00000004890, EPlOGLG00000004901, EPlOGLG00000004905, EPlOGLG00000004914, EPlOGLG00000004934, EPlOGLG00000004952, EPlOGLG00000004966, EPlOGLG00000004974, EPlOGLG00000004979, EPlOGLG00000004982, EPlOGLG00000004992, EPlOGLG00000005003, EPlOGLG00000005013,
EPlOGLG00000005039, EPlOGLG00000005068, EPlOGLG00000005080, EPlOGLG00000005083, EPlOGLG00000005098, EPlOGLG00000005099, EPlOGLG00000005102, EPlOGLG00000005119, EPlOGLG00000005141, EPlOGLG00000005157, EPlOGLG00000005159, EPlOGLG00000005161, EPlOGLG00000005177, EPlOGLG00000005196, EPlOGLG00000005232, EPlOGLG00000005236, EPlOGLG00000005248, EPlOGLG00000005281, EPlOGLG00000005316, EPlOGLG00000005363, EPlOGLG00000005368, EPlOGLG00000005387, EPlOGLG00000005410, EPlOGLG00000005433, EPlOGLG00000005435,
EPlOGLG00000005436, EPlOGLG00000005495, EPlOGLG00000005531, EPlOGLG00000005546, EPlOGLG00000005558, EPlOGLG00000005584, EPlOGLG00000005597, EPlOGLG00000005604, EPlOGLG00000005605, EPlOGLG00000005639, EPlOGLG00000005643, EPlOGLG00000005652, EPlOGLG00000005675, EPlOGLG00000005676, EPlOGLG00000005718, EPlOGLG00000005721, EPlOGLG00000005748, EPlOGLG00000005766, EPlOGLG00000005771, EPlOGLG00000005777, EPlOGLG00000005806, EPlOGLG00000005809, EPlOGLG00000005810, EPlOGLG00000005830, EPlOGLG00000005857,
EPlOGLG00000005867, EPlOGLG00000005885, EPlOGLG00000005890, EPlOGLG00000005891, EPlOGLG00000005893, EPlOGLG00000005912, EPlOGLG00000005942, EPlOGLG00000005959, EPlOGLG00000005992, EPlOGLG00000006001, EPlOGLG00000006040, EPlOGLG00000006055, EPlOGLG00000006060, EPlOGLG00000006082, EPlOGLG00000006085, EPlOGLG00000006094, EPlOGLG00000006142, EPlOGLG00000006181, EPlOGLG00000006187, EPlOGLG00000006209, EPlOGLG00000006210, EPlOGLG00000006247, EPlOGLG00000006253, EPlOGLG00000006268, EPlOGLG00000006297,
EPlOGLG00000006319, EPlOGLG00000006324, EPlOGLG00000006339, EPlOGLG00000006352, EPlOGLG00000006379, EPlOGLG00000006383, EPlOGLG00000006388, EPlOGLG00000006444, EPlOGLG00000006446, EPlOGLG00000006457, EPlOGLG00000006478, EPlOGLG00000006518, EPlOGLG00000006532, EPlOGLG00000006534, EPlOGLG00000006551, EPlOGLG00000006568, EPlOGLG00000006579, EPlOGLG00000006582, EPlOGLG00000006593, EPlOGLG00000006614, EPlOGLG00000006615, EPlOGLG00000006617, EPlOGLG00000006630, EPlOGLG00000006660, EPlOGLG00000006667,
EPlOGLG00000006697, EPlOGLG00000006727, EPlOGLG00000006737, EPlOGLG00000006827, EPlOGLG00000006830, EPlOGLG00000006858, EPlOGLG00000006863, EPlOGLG00000006874, EPlOGLG00000006885, EPlOGLG00000006903, EPlOGLG00000006915, EPlOGLG00000006926, EPlOGLG00000006929, EPlOGLG00000006932, EPlOGLG00000006933, EPlOGLG00000006946, EPlOGLG00000006947, EPlOGLG00000006959, EPlOGLG00000006961, EPlOGLG00000006980, EPlOGLG00000006988, EPlOGLG00000007031, EPlOGLG00000007039, EPlOGLG00000007093, EPlOGLG00000007098,
EPlOGLG00000007140, EPlOGLG00000007149, EPlOGLG00000007152, EPlOGLG00000007186, EPlOGLG00000007217, EPlOGLG00000007218, EPlOGLG00000007236, EPlOGLG00000007243, EPlOGLG00000007244, EPlOGLG00000007247, EPlOGLG00000007257, EPlOGLG00000007281, EPlOGLG00000007282, EPlOGLG00000007284, EPlOGLG00000007312, EPlOGLG00000007316, EPlOGLG00000007356, EPlOGLG00000007410, EPlOGLG00000007420, EPlOGLG00000007459, EPlOGLG00000007463, EPlOGLG00000007479, EPlOGLG00000007492, EPlOGLG00000007525, EPlOGLG00000007559,
EPlOGLG00000007568, EPlOGLG00000007578, EPlOGLG00000007602, EPlOGLG00000007603, EPlOGLG00000007614, EPlOGLG00000007616, EPlOGLG00000007621, EPlOGLG00000007640, EPlOGLG00000007651, EPlOGLG00000007679, EPlOGLG00000007687, EPlOGLG00000007694, EPlOGLG00000007699, EPlOGLG00000007712, EPlOGLG00000007732, EPlOGLG00000007736, EPlOGLG00000007753, EPlOGLG00000007760, EPlOGLG00000007770, EPlOGLG00000007813, EPlOGLG00000007821, EPlOGLG00000007835, EPlOGLG00000007841, EPlOGLG00000007844, EPlOGLG00000007845,
EPlOGLG00000007846, EPlOGLG00000007853, EPlOGLG00000007878, EPlOGLG00000007880, EPlOGLG00000007886, EPlOGLG00000007899, EPlOGLG00000007902, EPlOGLG00000007908, EPlOGLG00000007919, EPlOGLG00000007933, EPlOGLG00000007936, EPlOGLG00000007941, EPlOGLG00000007946, EPlOGLG00000007957, EPlOGLG00000007962, EPlOGLG00000007973, EPlOGLG00000007980, EPlOGLG00000007996, EPlOGLG00000008010, EPlOGLG00000008020, EPlOGLG00000008032, EPlOGLG00000008036, EPlOGLG00000008041, EPlOGLG00000008063, EPlOGLG00000008074,
EPlOGLG00000008084, EPlOGLG00000008085, EPlOGLG00000008087, EPlOGLG00000008096, EPlOGLG00000008099, EPlOGLG00000008105, EPlOGLG00000008116, EPlOGLG00000008125, EPlOGLG00000008147, EPlOGLG00000008150, EPlOGLG00000008161, EPlOGLG00000008176, EPlOGLG00000008190, EPlOGLG00000008198, EPlOGLG00000008232, EPlOGLG00000008247, EPlOGLG00000008272, EPlOGLG00000008293, EPlOGLG00000008317, EPlOGLG00000008338, EPlOGLG00000008343, EPlOGLG00000008359, EPlOGLG00000008392, EPlOGLG00000008394, EPlOGLG00000008410,
EPlOGLG00000008416, EPlOGLG00000008421, EPlOGLG00000008457, EPlOGLG00000008469, EPlOGLG00000008471, EPlOGLG00000008473, EPlOGLG00000008479, EPlOGLG00000008480, EPlOGLG00000008487, EPlOGLG00000008506, EPlOGLG00000008516, EPlOGLG00000008518, EPlOGLG00000008519, EPlOGLG00000008533, EPlOGLG00000008539, EPlOGLG00000008540, EPlOGLG00000008548, EPlOGLG00000008576, EPlOGLG00000008592, EPlOGLG00000008608, EPlOGLG00000008609, EPlOGLG00000008628, EPlOGLG00000008637, EPlOGLG00000008643, EPlOGLG00000008646,
EPlOGLG00000008656, EPlOGLG00000008715, EPlOGLG00000008719, EPlOGLG00000008720, EPlOGLG00000008727, EPlOGLG00000008741, EPlOGLG00000008811, EPlOGLG00000008822, EPlOGLG00000008842, EPlOGLG00000008845, EPlOGLG00000008858, EPlOGLG00000008860, EPlOGLG00000008870, EPlOGLG00000008881, EPlOGLG00000008901, EPlOGLG00000008903, EPlOGLG00000008920, EPlOGLG00000008925, EPlOGLG00000008940, EPlOGLG00000008957, EPlOGLG00000008960, EPlOGLG00000009004, EPlOGLG00000009007, EPlOGLG00000009026, EPlOGLG00000009032,
EPlOGLG00000009036, EPlOGLG00000009040, EPlOGLG00000009044, EPlOGLG00000009046, EPlOGLG00000009059, EPlOGLG00000009070, EPlOGLG00000009090, EPlOGLG00000009092, EPlOGLG00000009093, EPlOGLG00000009103, EPlOGLG00000009119, EPlOGLG00000009123, EPlOGLG00000009125, EPlOGLG00000009151, EPlOGLG00000009153, EPlOGLG00000009165, EPlOGLG00000009168, EPlOGLG00000009176, EPlOGLG00000009217, EPlOGLG00000009218, EPlOGLG00000009235, EPlOGLG00000009237, EPlOGLG00000009242, EPlOGLG00000009255, EPlOGLG00000009283,
EPlOGLG00000009293, EPlOGLG00000009335, EPlOGLG00000009339, EPlOGLG00000009355, EPlOGLG00000009356, EPlOGLG00000009362, EPlOGLG00000009364, EPlOGLG00000009389, EPlOGLG00000009392, EPlOGLG00000009431, EPlOGLG00000009435, EPlOGLG00000009442, EPlOGLG00000009449, EPlOGLG00000009477, EPlOGLG00000009479, EPlOGLG00000009486, EPlOGLG00000009487, EPlOGLG00000009490, EPlOGLG00000009496, EPlOGLG00000009499, EPlOGLG00000009500, EPlOGLG00000009525, EPlOGLG00000009553, EPlOGLG00000009554, EPlOGLG00000009584,
EPlOGLG00000009602, EPlOGLG00000009605, EPlOGLG00000009609, EPlOGLG00000009618, EPlOGLG00000009627, EPlOGLG00000009630, EPlOGLG00000009647, EPlOGLG00000009653, EPlOGLG00000009654, EPlOGLG00000009655, EPlOGLG00000009674, EPlOGLG00000009714, EPlOGLG00000009717, EPlOGLG00000009727, EPlOGLG00000009758, EPlOGLG00000009768, EPlOGLG00000009841, EPlOGLG00000009843, EPlOGLG00000009884, EPlOGLG00000009890, EPlOGLG00000009901, EPlOGLG00000009903, EPlOGLG00000009921, EPlOGLG00000009929, EPlOGLG00000009933,
EPlOGLG00000009937, EPlOGLG00000009939, EPlOGLG00000009942, EPlOGLG00000009957, EPlOGLG00000010017, EPlOGLG00000010045, EPlOGLG00000010051, EPlOGLG00000010075, EPlOGLG00000010078, EPlOGLG00000010093, EPlOGLG00000010106, EPlOGLG00000010111, EPlOGLG00000010119, EPlOGLG00000010122, EPlOGLG00000010131, EPlOGLG00000010141, EPlOGLG00000010150, EPlOGLG00000010159, EPlOGLG00000010214, EPlOGLG00000010223, EPlOGLG00000010261, EPlOGLG00000010263, EPlOGLG00000010268, EPlOGLG00000010273, EPlOGLG00000010276,
EPlOGLG00000010279, EPlOGLG00000010286, EPlOGLG00000010327, EPlOGLG00000010331, EPlOGLG00000010336, EPlOGLG00000010373, EPlOGLG00000010403, EPlOGLG00000010410, EPlOGLG00000010427, EPlOGLG00000010432, EPlOGLG00000010491, EPlOGLG00000010492, EPlOGLG00000010498, EPlOGLG00000010509, EPlOGLG00000010511, EPlOGLG00000010524, EPlOGLG00000010543, EPlOGLG00000010574, EPlOGLG00000010579, EPlOGLG00000010586, EPlOGLG00000010604, EPlOGLG00000010638, EPlOGLG00000010643, EPlOGLG00000010662, EPlOGLG00000010665,
EPlOGLG00000010684, EPlOGLG00000010696, EPlOGLG00000010712, EPlOGLG00000010729, EPlOGLG00000010733, EPlOGLG00000010735, EPlOGLG00000010752, EPlOGLG00000010762, EPlOGLG00000010772, EPlOGLG00000010774, EPlOGLG00000010792, EPlOGLG00000010819, EPlOGLG00000010824, EPlOGLG00000010829, EPlOGLG00000010861, EPlOGLG00000010916, EPlOGLG00000010920, EPlOGLG00000010929, EPlOGLG00000010943, EPlOGLG00000010979, EPlOGLG00000010980, EPlOGLG00000011012, EPlOGLG00000011014, EPlOGLG00000011028, EPlOGLG00000011049,
EPlOGLG00000011065, EPlOGLG00000011073, EPlOGLG00000011087, EPlOGLG00000011104, EPlOGLG00000011118, EPlOGLG00000011124, EPlOGLG00000011171, EPlOGLG00000011194, EPlOGLG00000011208, EPlOGLG00000011213, EPlOGLG00000011227, EPlOGLG00000011235, EPlOGLG00000011243, EPlOGLG00000011247, EPlOGLG00000011251, EPlOGLG00000011254, EPlOGLG00000011261, EPlOGLG00000011276, EPlOGLG00000011279, EPlOGLG00000011283, EPlOGLG00000011291, EPlOGLG00000011325, EPlOGLG00000011326, EPlOGLG00000011331, EPlOGLG00000011332,
EPlOGLG00000011372, EPlOGLG00000011385, EPlOGLG00000011398, EPlOGLG00000011414, EPlOGLG00000011417, EPlOGLG00000011441, EPlOGLG00000011460, EPlOGLG00000011462, EPlOGLG00000011475, EPlOGLG00000011484, EPlOGLG00000011508, EPlOGLG00000011511, EPlOGLG00000011515, EPlOGLG00000011518, EPlOGLG00000011533, EPlOGLG00000011577, EPlOGLG00000011606, EPlOGLG00000011619, EPlOGLG00000011634, EPlOGLG00000011639, EPlOGLG00000011643, EPlOGLG00000011651, EPlOGLG00000011662, EPlOGLG00000011667, EPlOGLG00000011673,
EPlOGLG00000011701, EPlOGLG00000011708, EPlOGLG00000011762, EPlOGLG00000011772, EPlOGLG00000011812, EPlOGLG00000011865, EPlOGLG00000011875, EPlOGLG00000011878, EPlOGLG00000011883, EPlOGLG00000011893, EPlOGLG00000011910, EPlOGLG00000011915, EPlOGLG00000011923, EPlOGLG00000011937, EPlOGLG00000011941, EPlOGLG00000011944, EPlOGLG00000011969, EPlOGLG00000011970, EPlOGLG00000011974, EPlOGLG00000011979, EPlOGLG00000012002, EPlOGLG00000012009, EPlOGLG00000012025, EPlOGLG00000012026, EPlOGLG00000012031,
EPlOGLG00000012032, EPlOGLG00000012040, EPlOGLG00000012062, EPlOGLG00000012071, EPlOGLG00000012089, EPlOGLG00000012092, EPlOGLG00000012105, EPlOGLG00000012153, EPlOGLG00000012192, EPlOGLG00000012194, EPlOGLG00000012207, EPlOGLG00000012257, EPlOGLG00000012260, EPlOGLG00000012276, EPlOGLG00000012284, EPlOGLG00000012290, EPlOGLG00000012303, EPlOGLG00000012315, EPlOGLG00000012318, EPlOGLG00000012320, EPlOGLG00000012323, EPlOGLG00000012336, EPlOGLG00000012340, EPlOGLG00000012383, EPlOGLG00000012384,
EPlOGLG00000012389, EPlOGLG00000012395, EPlOGLG00000012398, EPlOGLG00000012416, EPlOGLG00000012424, EPlOGLG00000012441, EPlOGLG00000012456, EPlOGLG00000012470, EPlOGLG00000012480, EPlOGLG00000012481, EPlOGLG00000012485, EPlOGLG00000012498, EPlOGLG00000012528, EPlOGLG00000012545, EPlOGLG00000012546, EPlOGLG00000012600, EPlOGLG00000012610, EPlOGLG00000012625, EPlOGLG00000012631, EPlOGLG00000012650, EPlOGLG00000012653, EPlOGLG00000012662, EPlOGLG00000012681, EPlOGLG00000012687, EPlOGLG00000012720,
EPlOGLG00000012741, EPlOGLG00000012756, EPlOGLG00000012779, EPlOGLG00000012793, EPlOGLG00000012800, EPlOGLG00000012807, EPlOGLG00000012824, EPlOGLG00000012828, EPlOGLG00000012833, EPlOGLG00000012843, EPlOGLG00000012856, EPlOGLG00000012874, EPlOGLG00000012875, EPlOGLG00000012891, EPlOGLG00000012894, EPlOGLG00000012900, EPlOGLG00000012906, EPlOGLG00000012913, EPlOGLG00000012930, EPlOGLG00000012935, EPlOGLG00000012936, EPlOGLG00000012971, EPlOGLG00000012978, EPlOGLG00000012997, EPlOGLG00000013050,
EPlOGLG00000013051, EPlOGLG00000013053, EPlOGLG00000013061, EPlOGLG00000013066, EPlOGLG00000013103, EPlOGLG00000013114, EPlOGLG00000013133, EPlOGLG00000013136, EPlOGLG00000013157, EPlOGLG00000013197, EPlOGLG00000013200, EPlOGLG00000013217, EPlOGLG00000013228, EPlOGLG00000013234, EPlOGLG00000013254, EPlOGLG00000013311, EPlOGLG00000013346, EPlOGLG00000013369, EPlOGLG00000013370, EPlOGLG00000013390, EPlOGLG00000013402, EPlOGLG00000013404, EPlOGLG00000013423, EPlOGLG00000013450, EPlOGLG00000013451,
EPlOGLG00000013460, EPlOGLG00000013470, EPlOGLG00000013535, EPlOGLG00000013551, EPlOGLG00000013556, EPlOGLG00000013567, EPlOGLG00000013579, EPlOGLG00000013599, EPlOGLG00000013610, EPlOGLG00000013612, EPlOGLG00000013630, EPlOGLG00000013635, EPlOGLG00000013654, EPlOGLG00000013671, EPlOGLG00000013685, EPlOGLG00000013705, EPlOGLG00000013710, EPlOGLG00000013712, EPlOGLG00000013715, EPlOGLG00000013729, EPlOGLG00000013733, EPlOGLG00000013741, EPlOGLG00000013773, EPlOGLG00000013793, EPlOGLG00000013794,
EPlOGLG00000013814, EPlOGLG00000013820, EPlOGLG00000013843, EPlOGLG00000013860, EPlOGLG00000013861, EPlOGLG00000013864, EPlOGLG00000013872, EPlOGLG00000013873, EPlOGLG00000013889, EPlOGLG00000013911, EPlOGLG00000013912, EPlOGLG00000013952, EPlOGLG00000013972, EPlOGLG00000013975, EPlOGLG00000014000, EPlOGLG00000014025, EPlOGLG00000014037, EPlOGLG00000014044, EPlOGLG00000014045, EPlOGLG00000014049, EPlOGLG00000014068, EPlOGLG00000014108, EPlOGLG00000014122, EPlOGLG00000014165, EPlOGLG00000014192,
EPlOGLG00000014210, EPlOGLG00000014211, EPlOGLG00000014254, EPlOGLG00000014255, EPlOGLG00000014261, EPlOGLG00000014265, EPlOGLG00000014312, EPlOGLG00000014349, EPlOGLG00000014363, EPlOGLG00000014378, EPlOGLG00000014395, EPlOGLG00000014398, EPlOGLG00000014425, EPlOGLG00000014442, EPlOGLG00000014446, EPlOGLG00000014474, EPlOGLG00000014491, EPlOGLG00000014505, EPlOGLG00000014513, EPlOGLG00000014514, EPlOGLG00000014516, EPlOGLG00000014518, EPlOGLG00000014519, EPlOGLG00000014526, EPlOGLG00000014560
